Carbohydrate-active enzymes of one genome, by CAZy family (locus or protein name [GenBank protein]).
Glycoside Hydrolases (GH) in 432 proteins; GlycosylTransferases (GT) in 515 proteins; Polysaccharide Lyases (PL) in 26 proteins; Carbohydrate Esterases (CE) in 93 proteins; Auxiliary Activitys (AA) in 64 proteins; Carbohydrate-Binding Modules (CBM) in 128 proteins

GH1 (40): M5689_001564 [WCJ19268.1]; M5689_001307 [WCJ18995.1]; M5689_000601 (fragment) [WCJ18231.1]; M5689_001311 [WCJ18999.1]; M5689_001306 (fragment) [WCJ18994.1]; M5689_001302 [WCJ18990.1]; M5689_001313 [WCJ19001.1]; M5689_001305 (fragment) [WCJ18993.1]; M5689_001304 [WCJ18992.1]; M5689_001499 [WCJ19202.1]; M5689_001499 [WCJ19201.1]; M5689_001314 [WCJ19002.1]; M5689_001303 [WCJ18991.1]; M5689_001309 [WCJ18997.1]; M5689_001308 [WCJ18996.1]; M5689_022639 [WCJ41796.1]; M5689_022640 [WCJ41797.1]; M5689_022862 [WCJ42034.1]; M5689_022877 [WCJ42049.1]; M5689_022638 [WCJ41795.1]; M5689_022885 [WCJ42057.1]; M5689_004236 [WCJ22135.1]; M5689_003496 [WCJ21337.1]; M5689_018139 (fragment) [WCJ36973.1]; M5689_019950 [WCJ38918.1]; M5689_002504 [WCJ20257.1]; M5689_021188 [WCJ40258.1]; M5689_017444 [WCJ36231.1]; M5689_007621 [WCJ25759.1]; M5689_002506 (fragment) [WCJ20259.1]; M5689_002503 [WCJ20256.1]; M5689_003487 (fragment) [WCJ21326.1]; M5689_003494 [WCJ21335.1]; M5689_003488 (fragment) [WCJ21327.1]; M5689_013089 [WCJ31609.1]; M5689_012817 [WCJ31314.1]; M5689_003495 [WCJ21336.1]; M5689_005276 [WCJ23239.1]; M5689_008960 [WCJ27194.1]; M5689_018136 [WCJ36970.1]
GH1+GH1 (1): M5689_001369 [WCJ19060.1]
GH1+GH1+GH1 (1): M5689_002507 (fragment) [WCJ20260.1]
GH2 (2): M5689_023908 [WCJ43147.1]; M5689_020109 [WCJ39089.1]
GH3 (18): M5689_001456 [WCJ19155.1]; M5689_000340 [WCJ17956.1]; M5689_024336 [WCJ43604.1]; M5689_022434 [WCJ41572.1]; M5689_022435 [WCJ41573.1]; M5689_025176 [WCJ44513.1]; M5689_023821 [WCJ43056.1]; M5689_022436 [WCJ41574.1]; M5689_023697 [WCJ42920.1]; M5689_025171 [WCJ44508.1]; M5689_011520 (fragment) [WCJ29922.1]; M5689_013485 [WCJ32040.1]; M5689_007332 [WCJ25448.1]; M5689_004396 [WCJ22301.1]; M5689_005418 [WCJ23391.1]; M5689_015973 [WCJ34679.1]; M5689_021025 [WCJ40093.1]; M5689_009114 [WCJ27366.1]
GH5 (11): M5689_009830 [WCJ28121.1]; M5689_008205 [WCJ26387.1]; M5689_009583 [WCJ27860.1]; M5689_004654 [WCJ22572.1]; M5689_016476 [WCJ35210.1]; M5689_012300 [WCJ30760.1]; M5689_012300 [WCJ30761.1]; M5689_019646 [WCJ38593.1]; M5689_004654 (fragment) [WCJ22571.1]; M5689_004654 (fragment) [WCJ22570.1]; M5689_006881 [WCJ24960.1]
GH9 (22): M5689_024152 [WCJ43414.1]; M5689_022753 [WCJ41917.1]; M5689_017692 [WCJ36496.1]; M5689_006942 [WCJ25029.1]; M5689_018637 [WCJ37506.1]; M5689_008187 [WCJ26367.1]; M5689_004349 [WCJ22252.1]; M5689_006411 (fragment) [WCJ24452.1]; M5689_014369 [WCJ32979.1]; M5689_010944 [WCJ29299.1]; M5689_006942 [WCJ25030.1]; M5689_017694 [WCJ36499.1]; M5689_014939 [WCJ33585.1]; M5689_016387 [WCJ35120.1]; M5689_021798 [WCJ40899.1]; M5689_010944 [WCJ29300.1]; M5689_004379 [WCJ22284.1]; M5689_016295 [WCJ35025.1]; M5689_017693 [WCJ36498.1]; M5689_008449 [WCJ26646.1]; M5689_017692 [WCJ36497.1]; M5689_019960 [WCJ38930.1]
GH9+CBM49 (3): M5689_008313 [WCJ26503.1]; M5689_020825 [WCJ39873.1]; M5689_008313 [WCJ26502.1]
GH10 (1): M5689_000364 [WCJ17982.1]
GH13 (6): M5689_024988 [WCJ44315.1]; M5689_013375 [WCJ31924.1]; M5689_007464 [WCJ25592.1]; M5689_016674 [WCJ35417.1]; M5689_015677 (fragment) [WCJ34365.1]; M5689_014357 [WCJ32967.1]
GH14 (9): M5689_018806 [WCJ37696.1]; M5689_004862 [WCJ22794.1]; M5689_002965 [WCJ20751.1]; M5689_014472 [WCJ33089.1]; M5689_004862 [WCJ22795.1]; M5689_004863 [WCJ22796.1]; M5689_005574 [WCJ23552.1]; M5689_006140 [WCJ24159.1]; M5689_010656 [WCJ28990.1]
GH16 (35): M5689_000460 [WCJ18084.1]; M5689_023188 (fragment) [WCJ42376.1]; M5689_023599 [WCJ42814.1]; M5689_023182 [WCJ42369.1]; M5689_023189 [WCJ42377.1]; M5689_022333 [WCJ41464.1]; M5689_022440 [WCJ41578.1]; M5689_023182 [WCJ42370.1]; M5689_023180 [WCJ42367.1]; M5689_023177 [WCJ42364.1]; M5689_023183 [WCJ42371.1]; M5689_023187 [WCJ42375.1]; M5689_023323 [WCJ42519.1]; M5689_023176 [WCJ42363.1]; M5689_023184 [WCJ42372.1]; M5689_002519 [WCJ20274.1]; M5689_019469 [WCJ38406.1]; M5689_015830 [WCJ34524.1]; M5689_021210 [WCJ40281.1]; M5689_015021 [WCJ33670.1]; M5689_009068 [WCJ27313.1]; M5689_002519 [WCJ20275.1]; M5689_019122 [WCJ38041.1]; M5689_009273 [WCJ27539.1]; M5689_009068 [WCJ27314.1]; M5689_013521 [WCJ32077.1]; M5689_010755 [WCJ29097.1]; M5689_018785 [WCJ37672.1]; M5689_009069 [WCJ27315.1]; M5689_010755 [WCJ29096.1]; M5689_009069 [WCJ27316.1]; M5689_019121 [WCJ38039.1]; M5689_019122 [WCJ38040.1]; M5689_015830 [WCJ34523.1]; M5689_021209 [WCJ40280.1]
GH17 (13): M5689_002043 [WCJ19768.1]; M5689_022670 [WCJ41828.1]; M5689_018030 [WCJ36856.1]; M5689_018030 [WCJ36857.1]; M5689_018033 [WCJ36861.1]; M5689_008459 [WCJ26656.1]; M5689_018031 [WCJ36858.1]; M5689_017844 [WCJ36657.1]; M5689_021461 [WCJ40547.1]; M5689_009154 [WCJ27408.1]; M5689_018031 [WCJ36859.1]; M5689_011627 [WCJ30042.1]; M5689_017845 [WCJ36658.1]
GH17+CBM43 (31): M5689_001896 [WCJ19612.1]; M5689_002432 [WCJ20179.1]; M5689_001897 [WCJ19613.1]; M5689_023681 [WCJ42903.1]; M5689_023394 [WCJ42595.1]; M5689_025390 [WCJ44737.1]; M5689_024376 [WCJ43649.1]; M5689_023682 [WCJ42904.1]; M5689_007111 [WCJ25208.1]; M5689_014377 [WCJ32988.1]; M5689_011353 [WCJ29738.1]; M5689_007111 [WCJ25209.1]; M5689_007564 [WCJ25698.1]; M5689_007564 [WCJ25699.1]; M5689_009928 [WCJ28222.1]; M5689_013186 [WCJ31723.1]; M5689_009324 [WCJ27593.1]; M5689_016434 [WCJ35168.1]; M5689_010543 [WCJ28873.1]; M5689_018625 [WCJ37493.1]; M5689_015949 [WCJ34653.1]; M5689_015222 [WCJ33888.1]; M5689_019026 [WCJ37936.1]; M5689_009359 [WCJ27628.1]; M5689_014953 [WCJ33599.1]; M5689_013186 [WCJ31721.1]; M5689_014377 [WCJ32989.1]; M5689_002810 [WCJ20590.1]; M5689_018763 [WCJ37645.1]; M5689_019026 [WCJ37937.1]; M5689_013186 [WCJ31722.1]
GH18 (19): M5689_001598 [WCJ19302.1]; M5689_024919 [WCJ44242.1]; M5689_024917 [WCJ44239.1]; M5689_022031 [WCJ41149.1]; M5689_022021 [WCJ41139.1]; M5689_024917 [WCJ44240.1]; M5689_017941 [WCJ36761.1]; M5689_011461 [WCJ29858.1]; M5689_013057 [WCJ31575.1]; M5689_007675 [WCJ25816.1]; M5689_017942 [WCJ36762.1]; M5689_007671 [WCJ25812.1]; M5689_017943 [WCJ36763.1]; M5689_013057 [WCJ31574.1]; M5689_007672 [WCJ25813.1]; M5689_021248 [WCJ40325.1]; M5689_004955 [WCJ22893.1]; M5689_004759 [WCJ22682.1]; M5689_011934 [WCJ30370.1]
GH19 (4): M5689_005421 [WCJ23394.1]; M5689_004677 [WCJ22596.1]; M5689_009252 [WCJ27514.1]; M5689_004677 (fragment) [WCJ22595.1]
GH20 (3): M5689_001803 [WCJ19515.1]; M5689_001357 [WCJ19046.1]; M5689_019959 [WCJ38929.1]
GH27 (7): M5689_002320 [WCJ20059.1]; M5689_019984 [WCJ38956.1]; M5689_010810 [WCJ29156.1]; M5689_010808 (fragment) [WCJ29153.1]; M5689_019626 [WCJ38572.1]; M5689_019973 [WCJ38944.1]; M5689_010810 [WCJ29155.1]
GH28 (62): M5689_002093 [WCJ19819.1]; M5689_023611 [WCJ42827.1]; M5689_014837 [WCJ33477.1]; M5689_007013 (fragment) [WCJ25102.1]; M5689_005447 [WCJ23420.1]; M5689_012943 (fragment) [WCJ31448.1]; M5689_003952 [WCJ21831.1]; M5689_018770 [WCJ37653.1]; M5689_005466 [WCJ23440.1]; M5689_019525 [WCJ38464.1]; M5689_007014 [WCJ25103.1]; M5689_018598 (fragment) [WCJ37464.1]; M5689_003960 [WCJ21842.1]; M5689_005447 [WCJ23421.1]; M5689_005468 [WCJ23442.1]; M5689_007540 [WCJ25671.1]; M5689_003954 [WCJ21834.1]; M5689_005467 [WCJ23441.1]; M5689_008305 [WCJ26493.1]; M5689_019526 [WCJ38465.1]; M5689_003955 [WCJ21836.1]; M5689_011804 [WCJ30232.1]; M5689_007411 [WCJ25534.1]; M5689_018601 [WCJ37467.1]; M5689_003955 [WCJ21837.1]; M5689_003954 [WCJ21835.1]; M5689_004735 [WCJ22657.1]; M5689_017896 (fragment) [WCJ36715.1]; M5689_021481 [WCJ40567.1]; M5689_003952 [WCJ21830.1]; M5689_015594 [WCJ34277.1]; M5689_007618 [WCJ25756.1]; M5689_021493 [WCJ40579.1]; M5689_019548 [WCJ38488.1]; M5689_018603 [WCJ37469.1]; M5689_003953 [WCJ21833.1]; M5689_004803 [WCJ22729.1]; M5689_018597 (fragment) [WCJ37463.1]; M5689_015638 [WCJ34323.1]; M5689_018600 [WCJ37466.1]; M5689_005270 [WCJ23232.1]; M5689_003949 [WCJ21827.1]; M5689_018936 [WCJ37837.1]; M5689_007197 [WCJ25304.1]; M5689_011789 [WCJ30216.1]; M5689_004682 (fragment) [WCJ22601.1]; M5689_008662 [WCJ26878.1]; M5689_008172 [WCJ26349.1]; M5689_021482 [WCJ40568.1]; M5689_003951 [WCJ21829.1]; M5689_007412 [WCJ25535.1]; M5689_007596 [WCJ25732.1]; M5689_015049 [WCJ33701.1]; M5689_004351 [WCJ22254.1]; M5689_003953 [WCJ21832.1]; M5689_015262 [WCJ33928.1]; M5689_003956 [WCJ21838.1]; M5689_014837 [WCJ33478.1]; M5689_018770 [WCJ37654.1]; M5689_007597 [WCJ25733.1]; M5689_007197 (fragment) [WCJ25303.1]; M5689_010174 (fragment) [WCJ28477.1]
GH29 (2): M5689_021877 [WCJ40985.1]; M5689_017744 [WCJ36552.1]
GH31 (8): M5689_001735 [WCJ19443.1]; M5689_001733 [WCJ19441.1]; M5689_006388 [WCJ24428.1]; M5689_002766 (fragment) [WCJ20544.1]; M5689_018867 [WCJ37763.1]; M5689_002767 (fragment) [WCJ20545.1]; M5689_014751 [WCJ33383.1]; M5689_006485 [WCJ24534.1]
GH32 (11): M5689_002079 (fragment) [WCJ19804.1]; M5689_020493 [WCJ39510.1]; M5689_015600 [WCJ34283.1]; M5689_011234 (fragment) [WCJ29613.1]; M5689_017687 [WCJ36490.1]; M5689_011233 [WCJ29612.1]; M5689_020491 [WCJ39508.1]; M5689_011232 [WCJ29611.1]; M5689_020494 [WCJ39511.1]; M5689_007840 [WCJ25989.1]; M5689_020490 [WCJ39507.1]
GH33 (1): M5689_023227 [WCJ42417.1]
GH35 (21): M5689_024871 [WCJ44186.1]; M5689_023469 [WCJ42675.1]; M5689_023616 [WCJ42832.1]; M5689_023617 [WCJ42833.1]; M5689_021933 [WCJ41042.1]; M5689_021825 [WCJ40929.1]; M5689_025058 [WCJ44389.1]; M5689_024257 [WCJ43523.1]; M5689_023468 [WCJ42674.1]; M5689_018873 [WCJ37770.1]; M5689_010082 [WCJ28381.1]; M5689_018866 [WCJ37762.1]; M5689_020824 [WCJ39872.1]; M5689_008735 [WCJ26958.1]; M5689_013650 [WCJ32211.1]; M5689_016519 [WCJ35254.1]; M5689_020497 [WCJ39514.1]; M5689_014545 [WCJ33169.1]; M5689_020517 [WCJ39535.1]; M5689_020821 [WCJ39869.1]; M5689_018873 [WCJ37769.1]
GH36 (9): M5689_020861 (fragment) [WCJ39913.1]; M5689_013960 [WCJ32540.1]; M5689_014839 [WCJ33480.1]; M5689_011591 [WCJ30002.1]; M5689_003194 [WCJ21000.1]; M5689_017331 [WCJ36114.1]; M5689_017332 (fragment) [WCJ36115.1]; M5689_004440 [WCJ22345.1]; M5689_020862 (fragment) [WCJ39914.1]
GH37 (2): M5689_008378 [WCJ26572.1]; M5689_008378 [WCJ26571.1]
GH38 (6): M5689_010649 [WCJ28983.1]; M5689_021166 [WCJ40236.1]; M5689_003089 [WCJ20886.1]; M5689_010648 [WCJ28982.1]; M5689_017549 [WCJ36345.1]; M5689_021168 [WCJ40238.1]
GH43 (1): M5689_012916 [WCJ31419.1]
GH47 (5): M5689_023119 [WCJ42300.1]; M5689_009136 [WCJ27389.1]; M5689_005914 [WCJ23917.1]; M5689_010237 [WCJ28544.1]; M5689_017254 [WCJ36032.1]
GH51 (1): M5689_010339 [WCJ28656.1]
GH63 (1): M5689_019787 [WCJ38747.1]
GH77 (1): M5689_013233 [WCJ31774.1]
GH79 (7): M5689_004261 (fragment) [WCJ22160.1]; M5689_011556 [WCJ29961.1]; M5689_011906 [WCJ30339.1]; M5689_002942 [WCJ20727.1]; M5689_017106 [WCJ35879.1]; M5689_011906 [WCJ30340.1]; M5689_004251 [WCJ22150.1]
GH81 (2): M5689_007314 [WCJ25430.1]; M5689_007310 [WCJ25426.1]
GH85 (2): M5689_002215 [WCJ19946.1]; M5689_002214 [WCJ19945.1]
GH89 (2): M5689_000897 [WCJ18554.1]; M5689_017248 [WCJ36026.1]
GH95 (2): M5689_000225 [WCJ17834.1]; M5689_000226 [WCJ17835.1]
GH100 (11): M5689_001380 [WCJ19072.1]; M5689_022614 [WCJ41770.1]; M5689_024952 [WCJ44276.1]; M5689_008673 [WCJ26889.1]; M5689_005279 [WCJ23242.1]; M5689_008175 [WCJ26352.1]; M5689_016369 [WCJ35101.1]; M5689_008673 [WCJ26890.1]; M5689_008673 [WCJ26891.1]; M5689_003431 (fragment) [WCJ21265.1]; M5689_008175 [WCJ26353.1]
GH116 (5): M5689_000980 [WCJ18646.1]; M5689_000982 [WCJ18648.1]; M5689_016121 [WCJ34837.1]; M5689_012328 (fragment) [WCJ30796.1]; M5689_006213 [WCJ24239.1]
GH123 (1): M5689_016537 [WCJ35273.1]
GH146 (1): M5689_018102 [WCJ36934.1]
GH152 (16): M5689_001938 [WCJ19655.1]; M5689_022895 [WCJ42067.1]; M5689_022091 [WCJ41209.1]; M5689_010031 (fragment) [WCJ28330.1]; M5689_015741 [WCJ34430.1]; M5689_015742 [WCJ34431.1]; M5689_015746 [WCJ34435.1]; M5689_015747 [WCJ34436.1]; M5689_016354 [WCJ35086.1]; M5689_010660 [WCJ28994.1]; M5689_003054 [WCJ20850.1]; M5689_010661 (fragment) [WCJ28995.1]; M5689_016562 [WCJ35298.1]; M5689_009289 [WCJ27555.1]; M5689_014032 [WCJ32620.1]; M5689_015745 [WCJ34434.1]
GH188 (1): M5689_007728 [WCJ25872.1]
GHnc (1): M5689_004486 [WCJ22392.1]
GHnc+CBM43 (2): M5689_012888 (fragment) [WCJ31390.1]; M5689_012888 [WCJ31389.1]
GHnc+GT64 (1): M5689_001508 [WCJ19211.1]
GT1 (167): M5689_000570 [WCJ18199.1]; M5689_002023 [WCJ19745.1]; M5689_002017 [WCJ19739.1]; M5689_000240 [WCJ17852.1]; M5689_002022 (fragment) [WCJ19744.1]; M5689_001874 [WCJ19589.1]; M5689_000572 [WCJ18202.1]; M5689_000576 [WCJ18206.1]; M5689_001462 [WCJ19162.1]; M5689_000198 [WCJ17806.1]; M5689_000264 (fragment) [WCJ17878.1]; M5689_002019 [WCJ19741.1]; M5689_000181 [WCJ17788.1]; M5689_000241 (fragment) [WCJ17853.1]; M5689_002013 (fragment) [WCJ19735.1]; M5689_000624 [WCJ18255.1]; M5689_002016 [WCJ19738.1]; M5689_000182 [WCJ17789.1]; M5689_000201 [WCJ17809.1]; M5689_000575 [WCJ18205.1]; M5689_000242 (fragment) [WCJ17854.1]; M5689_000200 [WCJ17808.1]; M5689_002027 [WCJ19749.1]; M5689_000179 (fragment) [WCJ17786.1]; M5689_002026 [WCJ19748.1]; M5689_001056 [WCJ18727.1]; M5689_002021 [WCJ19743.1]; M5689_000183 [WCJ17790.1]; M5689_000178 (fragment) [WCJ17785.1]; M5689_000344 [WCJ17960.1]; M5689_000570 (fragment) [WCJ18200.1]; M5689_000072 [WCJ17672.1]; M5689_000180 (fragment) [WCJ17787.1]; M5689_002018 [WCJ19740.1]; M5689_000243 [WCJ17855.1]; M5689_000239 [WCJ17851.1]; M5689_000199 [WCJ17807.1]; M5689_001057 [WCJ18728.1]; M5689_000574 [WCJ18204.1]; M5689_002015 [WCJ19737.1]; M5689_002025 [WCJ19747.1]; M5689_000265 [WCJ17879.1]; M5689_002014 [WCJ19736.1]; M5689_000139 (fragment) [WCJ17743.1]; M5689_025106 [WCJ44440.1]; M5689_022051 [WCJ41169.1]; M5689_022779 (fragment) [WCJ41944.1]; M5689_022363 [WCJ41495.1]; M5689_025105 [WCJ44439.1]; M5689_022364 [WCJ41496.1]; M5689_025109 [WCJ44443.1]; M5689_025108 (fragment) [WCJ44442.1]; M5689_022775 [WCJ41940.1]; M5689_025104 [WCJ44438.1]; M5689_024096 [WCJ43353.1]; M5689_022780 (fragment) [WCJ41945.1]; M5689_025107 [WCJ44441.1]; M5689_022355 [WCJ41487.1]; M5689_024913 [WCJ44235.1]; M5689_003982 [WCJ21864.1]; M5689_018118 (fragment) [WCJ36950.1]; M5689_004806 [WCJ22732.1]; M5689_016550 [WCJ35286.1]; M5689_017091 (fragment) [WCJ35862.1]; M5689_009821 [WCJ28112.1]; M5689_017923 [WCJ36742.1]; M5689_013363 [WCJ31912.1]; M5689_013364 [WCJ31913.1]; M5689_010878 [WCJ29232.1]; M5689_017093 [WCJ35865.1]; M5689_018426 [WCJ37275.1]; M5689_006706 [WCJ24772.1]; M5689_015048 [WCJ33699.1]; M5689_007482 [WCJ25611.1]; M5689_007477 (fragment) [WCJ25606.1]; M5689_004805 [WCJ22731.1]; M5689_002850 [WCJ20630.1]; M5689_017088 [WCJ35859.1]; M5689_003984 [WCJ21866.1]; M5689_004812 [WCJ22738.1]; M5689_002648 [WCJ20416.1]; M5689_012360 [WCJ30835.1]; M5689_017924 [WCJ36743.1]; M5689_021135 [WCJ40204.1]; M5689_003981 [WCJ21863.1]; M5689_007472 [WCJ25601.1]; M5689_009809 (fragment) [WCJ28100.1]; M5689_007193 (fragment) [WCJ25298.1]; M5689_010422 [WCJ28744.1]; M5689_013357 [WCJ31906.1]; M5689_011355 [WCJ29740.1]; M5689_009818 [WCJ28109.1]; M5689_010873 [WCJ29227.1]; M5689_009820 [WCJ28111.1]; M5689_012486 [WCJ30966.1]; M5689_009823 [WCJ28114.1]; M5689_002646 (fragment) [WCJ20414.1]; M5689_002848 [WCJ20628.1]; M5689_018425 [WCJ37274.1]; M5689_004482 [WCJ22388.1]; M5689_016060 [WCJ34773.1]; M5689_017092 (fragment) [WCJ35864.1]; M5689_007476 (fragment) [WCJ25605.1]; M5689_007483 [WCJ25612.1]; M5689_003989 [WCJ21871.1]; M5689_010688 [WCJ29025.1]; M5689_018119 (fragment) [WCJ36951.1]; M5689_017087 [WCJ35858.1]; M5689_002849 [WCJ20629.1]; M5689_017086 [WCJ35857.1]; M5689_009808 [WCJ28099.1]; M5689_003988 [WCJ21870.1]; M5689_017023 [WCJ35789.1]; M5689_019205 [WCJ38130.1]; M5689_009819 [WCJ28110.1]; M5689_009101 [WCJ27351.1]; M5689_004814 [WCJ22740.1]; M5689_003608 [WCJ21456.1]; M5689_020233 (fragment) [WCJ39230.1]; M5689_017001 [WCJ35766.1]; M5689_003980 [WCJ21862.1]; M5689_017092 (fragment) [WCJ35863.1]; M5689_010876 [WCJ29230.1]; M5689_007471 (fragment) [WCJ25600.1]; M5689_008892 [WCJ27120.1]; M5689_015048 [WCJ33700.1]; M5689_007284 [WCJ25397.1]; M5689_013365 [WCJ31914.1]; M5689_003986 [WCJ21868.1]; M5689_012843 [WCJ31341.1]; M5689_014075 (fragment) [WCJ32665.1]; M5689_021127 [WCJ40196.1]; M5689_012487 [WCJ30967.1]; M5689_007470 (fragment) [WCJ25599.1]; M5689_017022 [WCJ35788.1]; M5689_017090 [WCJ35861.1]; M5689_012139 [WCJ30590.1]; M5689_011986 (fragment) [WCJ30426.1]; M5689_006429 [WCJ24470.1]; M5689_007475 [WCJ25604.1]; M5689_003846 [WCJ21711.1]; M5689_017094 (fragment) [WCJ35866.1]; M5689_012052 [WCJ30495.1]; M5689_016061 [WCJ34774.1]; M5689_017085 [WCJ35856.1]; M5689_009361 [WCJ27631.1]; M5689_017922 [WCJ36741.1]; M5689_007480 [WCJ25609.1]; M5689_007479 (fragment) [WCJ25608.1]; M5689_013362 [WCJ31911.1]
GT1 (167): M5689_013450 [WCJ32005.1]; M5689_014532 [WCJ33156.1]; M5689_003145 (fragment) [WCJ20946.1]; M5689_012488 [WCJ30968.1]; M5689_007474 [WCJ25603.1]; M5689_010877 [WCJ29231.1]; M5689_007478 [WCJ25607.1]; M5689_007481 [WCJ25610.1]; M5689_008549 [WCJ26755.1]; M5689_002845 [WCJ20625.1]; M5689_004813 [WCJ22739.1]; M5689_003985 [WCJ21867.1]; M5689_007517 [WCJ25647.1]; M5689_003983 [WCJ21865.1]; M5689_004809 (fragment) [WCJ22735.1]; M5689_018120 [WCJ36952.1]; M5689_013451 [WCJ32006.1]
GT2 (41): M5689_000778 (fragment) [WCJ18426.1]; M5689_000779 (fragment) [WCJ18427.1]; M5689_001486 [WCJ19187.1]; M5689_001894 [WCJ19610.1]; M5689_022556 [WCJ41706.1]; M5689_025452 [WCJ44801.1]; M5689_025452 [WCJ44800.1]; M5689_025358 [WCJ44702.1]; M5689_024088 [WCJ43344.1]; M5689_008363 [WCJ26556.1]; M5689_011711 [WCJ30134.1]; M5689_011826 [WCJ30256.1]; M5689_014836 [WCJ33476.1]; M5689_006210 [WCJ24235.1]; M5689_014496 [WCJ33118.1]; M5689_008364 [WCJ26557.1]; M5689_010278 [WCJ28588.1]; M5689_015695 [WCJ34383.1]; M5689_009517 [WCJ27792.1]; M5689_003122 [WCJ20921.1]; M5689_008362 [WCJ26555.1]; M5689_012049 [WCJ30492.1]; M5689_013163 (fragment) [WCJ31693.1]; M5689_005961 (fragment) [WCJ23968.1]; M5689_021164 [WCJ40233.1]; M5689_013163 [WCJ31692.1]; M5689_018855 [WCJ37749.1]; M5689_008361 [WCJ26554.1]; M5689_019264 [WCJ38191.1]; M5689_021164 [WCJ40234.1]; M5689_005957 [WCJ23963.1]; M5689_004371 [WCJ22275.1]; M5689_014496 [WCJ33117.1]; M5689_008998 [WCJ27234.1]; M5689_021500 [WCJ40586.1]; M5689_014494 [WCJ33115.1]; M5689_008361 [WCJ26553.1]; M5689_005961 [WCJ23967.1]; M5689_019015 [WCJ37923.1]; M5689_016851 [WCJ35606.1]; M5689_014495 [WCJ33116.1]

Name of this entry: Euphorbia peplus (part 1 of 2).